Organism: Hydrocarboniphaga daqingensis. Proteins placed by automatic annotation (unreviewed entries).

Sub-pathway: L-leucine from 3-methyl-2-oxobutanoate
Step 1 of 4: 2-isopropylmalate synthase (EC 2.3.3.13). Genes: leuA (SAMN04488068_3323, A0A1M5S3Z5)
  3-methyl-2-oxobutanoate + acetyl-CoA + H2O = (2S)-2-isopropylmalate + CoA + H(+) [RHEA:21524]
Step 2 of 4: 3-isopropylmalate dehydratase (EC 4.2.1.33). Genes: leuC (SAMN04488068_2338, A0A1M5PUN9), leuD (SAMN04488068_2337, A0A1M5PW15)
  (2R,3S)-3-isopropylmalate = (2S)-2-isopropylmalate [RHEA:32287]
Step 3 of 4: 3-isopropylmalate dehydrogenase (EC 1.1.1.85). Genes: leuB (SAMN04488068_2336, A0A1M5PV54)
  (2R,3S)-3-isopropylmalate + NAD(+) = 4-methyl-2-oxopentanoate + CO2 + NADH [RHEA:32271]
Step 4 of 4: branched-chain-amino-acid transaminase (EC 2.6.1.42). Genes: SAMN04488068_1742 (A0A1M5NB89), ilvE (SAMN04488068_0021, A0A1M5S8U4)
  L-isoleucine + 2-oxoglutarate = (S)-3-methyl-2-oxopentanoate + L-glutamate [RHEA:24801]
  L-valine + 2-oxoglutarate = 3-methyl-2-oxobutanoate + L-glutamate [RHEA:24813]
  L-leucine + 2-oxoglutarate = 4-methyl-2-oxopentanoate + L-glutamate [RHEA:18321]

Pathway: L-leucine biosynthesis (amino-acid biosynthesis) in Hydrocarboniphaga daqingensis.
